Lipoprotein biosynthesis (signal peptide cleavage) in Mangrovimonas spongiae

Class: Protein modification. Proteins placed by automatic annotation (unreviewed entries).

Other members. Genes: lspA (EJA19_08290, A0A3R9NR79), lspA (EJA19_02185, A0A428K5N8)
